Organism: Trochodendron aralioides
Source: MapMan bin assignment (PLAZA 5.0)

Genes assigned to this bin (10):
TAR362G0686, TAR627G1120, TAR626G1531, TAR629G0520, TAR375G1099, TAR624G0093, TAR629G2262, TAR627G0352, TAR636G2005, TAR633G0027

MapMan bin: Multi-process regulation > UPR (Unfolded Protein Response) signalling > IRE1-bZIP60 pathway > regulatory mediator (SVB)
Identifier: 27.11.1.3
Parent bin: Multi-process regulation > UPR (Unfolded Protein Response) signalling > IRE1-bZIP60 pathway
